AMP biosynthesis via salvage pathway in Halapricum desulfuricans

Class: Purine metabolism. Proteins placed by automatic annotation (unreviewed entries).

Sub-pathway: AMP from ADP
Step 1 of 1: adenylate kinase (EC 2.7.4.3). Genes: adk (HSR122_2235, A0A897NDU2), adk (HSEST_1635, A0A897NSF9)
  AMP + ATP = 2 ADP [RHEA:12973]
